Thiamine diphosphate biosynthesis in Rhodotorula toruloides

Class: Cofactor biosynthesis. Proteins placed by automatic annotation (unreviewed entries).

Sub-pathway: thiamine diphosphate from thiamine
Step 1 of 1: thiamine diphosphokinase (EC 2.7.6.2). Genes: FGENESH: predicted gene_9.186 (BN2166_0048400, A0A0K3CGY7)
  thiamine + ATP = thiamine diphosphate + AMP + H(+) [RHEA:11576]

Sub-pathway: thiamine phosphate from 4-amino-2-methyl-5-diphosphomethylpyrimidine and 4-methyl-5-(2-phosphoethyl)-thiazole
Step 1 of 1: thiamine phosphate synthase (EC 2.5.1.3); hydroxyethylthiazole kinase (EC 2.7.1.50). Genes: FGENESH: predicted gene_8.453 (BN2166_0045980, A0A0K3CJA9)
  2-(2-carboxy-4-methylthiazol-5-yl)ethyl phosphate + 4-amino-2-methyl-5-(diphosphooxymethyl)pyrimidine + 2 H(+) = thiamine phosphate + CO2 + diphosphate [RHEA:47848]
  4-methyl-5-(2-phosphooxyethyl)-thiazole + 4-amino-2-methyl-5-(diphosphooxymethyl)pyrimidine + H(+) = thiamine phosphate + diphosphate [RHEA:22328]
  2-[(2R,5Z)-2-carboxy-4-methylthiazol-5(2H)-ylidene]ethyl phosphate + 4-amino-2-methyl-5-(diphosphooxymethyl)pyrimidine + 2 H(+) = thiamine phosphate + CO2 + diphosphate [RHEA:47844]
  5-(2-hydroxyethyl)-4-methylthiazole + ATP = 4-methyl-5-(2-phosphooxyethyl)-thiazole + ADP + H(+) [RHEA:24212]

Not placed at a step:
Member. Genes: FGENESH: predicted gene_15.82 (BN2166_0068010, A0A0K3CR45)
  N(6)-(pyridoxal phosphate)-L-lysyl-[4-amino-5-hydroxymethyl-2-methylpyrimidine phosphate synthase] + L-histidyl-[4-amino-5-hydroxymethyl-2-methylpyrimidine phosphate synthase] + 2 Fe(3+) + 4 H2O = L-lysyl-[4-amino-5-hydroxymethyl-2-methylpyrimidine phosphate synthase] + (2S)-2-amino-5-hydroxy-4-oxopentanoyl-[4-amino-5-hydroxymethyl-2-methylpyrimidine phosphate synthase] + 4-amino-2-methyl-5-(phosphooxymethyl)pyrimidine + 3-oxopropanoate + 2 Fe(2+) + 2 H(+) [RHEA:65756]
